Organism: Tarenaya hassleriana
Source: MapMan bin assignment (PLAZA 5.0)

Pathway (6):
THA.LOC104813967, THA.LOC104827264, THA.LOC104812276, THA.LOC104818887, THA.LOC104807837, THA.LOC104820301

Pathway (13):
THA.LOC104802262, THA.LOC104802977, THA.LOC104804607, THA.LOC104807124, THA.LOC104808022, THA.LOC104808785, THA.LOC104812123, THA.LOC104816269, THA.LOC104816553, THA.LOC104818226, THA.LOC104822368, THA.LOC104823929, THA.LOC104827577

Pathway (15):
THA.LOC104809559, THA.LOC104816477, THA.LOC104808306, THA.LOC104823414, THA.LOC104804188, THA.LOC104807654, THA.LOC104819139, THA.LOC104816919, THA.LOC104809377, THA.LOC104817907, THA.LOC104818401, THA.LOC104809995, THA.LOC104801118, THA.LOC104827601, THA.LOC104823592

MapMan bin: Protein homeostasis > ubiquitin-proteasome system > N-degron pathways
Identifier: 19.2.1
Parent bin: Protein homeostasis > ubiquitin-proteasome system
Child terms with annotated genes: Protein homeostasis > ubiquitin-proteasome system > N-degron pathways > Ac/N-degron pathway (6); Protein homeostasis > ubiquitin-proteasome system > N-degron pathways > Arg/N-degron pathway (13); Protein homeostasis > ubiquitin-proteasome system > N-degron pathways > Pro/N-degron pathway (15)
